Organism: Nothocercus nigrocapillus. Proteins placed by automatic annotation (unreviewed entries).

Other members. Genes: Gda (NOTNIG_R12339, A0A851TDH3)

Pathway: guanine degradation (purine metabolism) in Nothocercus nigrocapillus.
